Cysteine biosynthesis in Phreatobacter cathodiphilus S-12

Genome GCF_003008515.1 (Alphaproteobacteria); 7 of 8 orthologous groups present.

- CysN, Sulfate adenylyltransferase large subunit (COG2895; EC 2.7.7.4): C6569_RS10860 (WP_106748865.1, 621 aa)
  sulfate + ATP + H(+) = adenosine 5'-phosphosulfate + diphosphate
- CysC, Adenylylsulfate kinase (COG0529; EC 2.7.1.25): C6569_RS10860 (WP_106748865.1, 621 aa)
  adenosine 5'-phosphosulfate + ATP = 3'-phosphoadenylyl sulfate + ADP + H(+)
- CysH, Phosphoadenylyl sulfate (PAPS) reductase (COG0175; EC 1.8.4.8): C6569_RS10855 (WP_281260408.1, 307 aa)
  [thioredoxin]-disulfide + sulfite + adenosine 3',5'-bisphosphate + 2 H(+) = [thioredoxin]-dithiol + 3'-phosphoadenylyl sulfate
- CysJ, Sulfite reductase alpha subunit (flavoprotein) (COG0369; EC 1.8.1.2): C6569_RS07425 (WP_106748248.1, 532 aa)
  hydrogen sulfide + 3 NADP(+) + 3 H2O = sulfite + 3 NADPH + 4 H(+)
- CysI, Sulfite reductase beta subunit (hemoprotein) (COG0155; EC 1.8.1.2): C6569_RS07430 (WP_106748249.1, 591 aa)
  hydrogen sulfide + 3 NADP(+) + 3 H2O = sulfite + 3 NADPH + 4 H(+)
- CysE, Serine acetyltransferase (COG1045; EC 2.3.1.30): C6569_RS18355 (WP_106750232.1, 284 aa)
  L-serine + acetyl-CoA = O-acetyl-L-serine + CoA
- CysK, Cysteine synthase (COG0031; EC 2.5.1.47): C6569_RS08320 (WP_106748405.1, 346 aa), C6569_RS11850 (WP_106749043.1, 325 aa)
  O-acetyl-L-serine + hydrogen sulfide = L-cysteine + acetate
Not found in this genome: MET3 (COG2046)
